EMBL GEMs Cytophaga hutchinsonii ATCC 33406: Purine metabolism
Organism: Cytophaga hutchinsonii ATCC 33406
3 reactions.
The model file names no subsystems; reactions are grouped by the subsystem or pathway that their identifiers have in BiGG, VMH, KEGG or MetaCyc, so a group may be only a fragment of its pathway.

1. Allantoin transport in via proton symport (ALLTNt2r)
   Allantoin [extracellular space] + H+ [extracellular space] ⇌ Allantoin [cytosol] + H+ [cytosol]

2. Deoxyadenosine kinase (DADNK), EC 2.7.1.76
   ATP + Deoxyadenosine → ADP + DAMP + H+  (cytosol)

3. Deoxyguanosine kinase (DGNSK), EC 2.7.1.113, 2.7.1.145, 2.7.1.74
   ATP + Deoxyguanosine → ADP + DGMP + H+  (cytosol)